Pathway: Biosynthesis of unsaturated fatty acids - Leucobacter luti
KEGG pathway llut01040
Organism: Leucobacter luti (Prokaryotes > Bacteria > Actinomycetota > Leucobacter)
Projected from a reference pathway through KEGG orthologs, so not all of it need apply to this organism.
Class: Metabolism > Lipid metabolism

Reactions:
(6Z,9Z,12Z,15Z,18Z,21Z)-Tetracosahexaenoyl-CoA => (2E,6Z,9Z,12Z,15Z,18Z,21Z)-Tetracosaheptaenoyl-CoA. (6Z,9Z,12Z,15Z,18Z,21Z)-Tetracosahexaenoyl-CoA + Oxygen <=> (2E,6Z,9Z,12Z,15Z,18Z,21Z)-Tetracosaheptaenoyl-CoA + Hydrogen peroxide (R07934, EC 1.3.3.6). Catalysed by acyl-CoA oxidase: K1X41_12085.
(6Z,9Z,12Z,15Z,18Z)-Tetracosapentaenoyl-CoA => (2E,6Z,9Z,12Z,15Z,18Z)-Tetracosahexaenoyl-CoA. (6Z,9Z,12Z,15Z,18Z)-Tetracosapentaenoyl-CoA + Oxygen <=> (2E,6Z,9Z,12Z,15Z,18Z)-Tetracosahexaenoyl-CoA + Hydrogen peroxide (R07950, EC 1.3.3.6). Catalysed by acyl-CoA oxidase: K1X41_12085.
Palmitoyl-CoA => Hexadecanoic acid. Palmitoyl-CoA + H2O <=> CoA + Hexadecanoic acid (R01274, EC 3.1.2.20). Catalysed by acyl-CoA thioesterase II: K1X41_02635, K1X41_12255.
